Alginate biosynthesis in Halomonas heilongjiangensis

Class: Glycan biosynthesis. Proteins placed by automatic annotation (unreviewed entries).

Other members. Genes: C1H66_05585 (A0A2N7TRD1)
